Organism: Maribacter arcticus. Proteins placed by automatic annotation (unreviewed entries).

Sub-pathway: chorismate from D-erythrose 4-phosphate and phosphoenolpyruvate
Step 3 of 7: 3-dehydroquinate dehydratase (EC 4.2.1.10). Genes: aroQ (SAMN05660866_02150, A0A1T5CCJ5)
  3-dehydroquinate = 3-dehydroshikimate + H2O [RHEA:21096]
Step 5 of 7: shikimate kinase (EC 2.7.1.71). Genes: aroK (SAMN05660866_00555, A0A1T5A0J2)
  shikimate + ATP = 3-phosphoshikimate + ADP + H(+) [RHEA:13121]
Step 6 of 7: 3-phosphoshikimate 1-carboxyvinyltransferase (EC 2.5.1.19). Genes: aroA (SAMN05660866_02886, A0A1T5DGA8)
  3-phosphoshikimate + phosphoenolpyruvate = 5-O-(1-carboxyvinyl)-3-phosphoshikimate + phosphate [RHEA:21256]
Step 7 of 7: chorismate synthase (EC 4.2.3.5). Genes: aroC (SAMN05660866_03108, A0A1T5DTI0)
  5-O-(1-carboxyvinyl)-3-phosphoshikimate = chorismate + phosphate [RHEA:21020]

Pathway: chorismate biosynthesis (metabolic intermediate biosynthesis) in Maribacter arcticus.
